A KEGG organism pathway
Organism: Actinidia eriantha (wild kiwifruit) (Eukaryotes > Plants > Eudicots > Actinidiaceae)
Projected from a reference pathway through KEGG orthologs, so not all of it need apply to this organism.

Reaction sequence 1:
Step 1: Phosphoenolpyruvate => Oxaloacetate. Orthophosphate + Oxaloacetate <=> H2O + Phosphoenolpyruvate + CO2 (R00345, EC 4.1.1.31). Catalysed by phosphoenolpyruvate carboxylase: PPC3 (130751866), PPC4 (130765894), 130755241.
Step 2: Oxaloacetate <=> (S)-Malate. (S)-Malate + NADP+ <=> Oxaloacetate + NADPH + H+ (R00343, EC 1.1.1.82). Catalysed by malate dehydrogenase (NADP+): 130760030, 130760721.
Step 3: (S)-Malate <=> Pyruvate + CO2. (S)-Malate + NADP+ <=> Pyruvate + CO2 + NADPH + H+ (R00216, EC 1.1.1.40). Catalysed by malate dehydrogenase (oxaloacetate-decarboxylating)(NADP+): 130787437, 130750595, 130765879, 130766017, 130766238, 130785221.
Step 4: Pyruvate <=> Phosphoenolpyruvate. ATP + Pyruvate + Orthophosphate <=> AMP + Phosphoenolpyruvate + Diphosphate (R00206, EC 2.7.9.1). Catalysed by pyruvate, orthophosphate dikinase: 130775106, 130757101.

Reaction sequence 2:
Step 1: Pyruvate + Thiamin diphosphate => 2-(alpha-Hydroxyethyl)thiamine diphosphate. Pyruvate + Thiamin diphosphate <=> 2-(alpha-Hydroxyethyl)thiamine diphosphate + CO2 (R00014, EC 1.2.4.1). Catalysed by pyruvate dehydrogenase E1 component subunit alpha: 130752532, 130780032, 130780285, 130792297, 130794072; pyruvate dehydrogenase E1 component subunit beta: 130760571, 130750283, 130753479, 130767855, 130771595.
Step 2: 2-(alpha-Hydroxyethyl)thiamine diphosphate + Enzyme N6-(lipoyl)lysine <=> [Dihydrolipoyllysine-residue acetyltransferase] S-acetyldihydrolipoyllysine + Thiamin diphosphate (R03270, EC 1.2.4.1). Catalysed by pyruvate dehydrogenase E1 component subunit alpha: 130752532, 130780032, 130780285, 130792297, 130794072; pyruvate dehydrogenase E1 component subunit beta: 130760571, 130750283, 130753479, 130767855, 130771595.
Step 3: [Dihydrolipoyllysine-residue acetyltransferase] S-acetyldihydrolipoyllysine <=> Acetyl-CoA + Enzyme N6-(dihydrolipoyl)lysine. Acetyl-CoA + Enzyme N6-(dihydrolipoyl)lysine <=> CoA + [Dihydrolipoyllysine-residue acetyltransferase] S-acetyldihydrolipoyllysine (R02569, EC 2.3.1.12). Catalysed by pyruvate dehydrogenase E2 component (dihydrolipoyllysine-residue acetyltransferase): 130788694, 130776441, 130750400, 130765797, 130769122, 130758836, LTA3 (130759732).
- Alternative to steps 1-3: Pyruvate => Acetyl-CoA. Pyruvate + CoA + NAD+ <=> Acetyl-CoA + CO2 + NADH + H+ (R00209, EC 1.2.1.104). Catalysed by pyruvate dehydrogenase E1 component subunit alpha: 130752532, 130780032, 130780285, 130792297, 130794072; pyruvate dehydrogenase E1 component subunit beta: 130760571, 130750283, 130753479, 130767855, 130771595; dihydrolipoyl dehydrogenase: 130786035, 130763639, 130754324, 130781547, 130757768, 130771344; pyruvate dehydrogenase E2 component (dihydrolipoyllysine-residue acetyltransferase): 130788694, 130776441, 130750400, 130765797, 130769122, 130758836, LTA3.
Step 4: Enzyme N6-(dihydrolipoyl)lysine <=> Enzyme N6-(lipoyl)lysine. Enzyme N6-(dihydrolipoyl)lysine + NAD+ <=> Enzyme N6-(lipoyl)lysine + NADH + H+ (R07618, EC 1.8.1.4). Catalysed by dihydrolipoyl dehydrogenase: 130786035, 130763639, 130754324, 130781547, 130757768, 130771344.

Further reactions:
- Oxaloacetate <=> (S)-Malate. (S)-Malate + NAD+ <=> Oxaloacetate + NADH + H+ (R00342, EC 1.1.1.37). Catalysed by malate dehydrogenase: 130760687, 130773206, 130774959, 130764552, 130777978; malate dehydrogenase: 130761995, 130762441, 130762653, 130777345, 130751262, 130778859, 130755154, 130755856, 130769333, 130796115.
- Phosphoenolpyruvate => Pyruvate. ATP + Pyruvate <=> ADP + Phosphoenolpyruvate (R00200, EC 2.7.1.40). Catalysed by pyruvate kinase: 130750563, 130790092, 130790110, 130791254, 130752672, 130765687, 130765807, 130753493, 130767316, 130767519, 130767638, 130794273, 130782775, 130757580, 130784851, 130759375, 130759487.
- Acetate <=> Acetyl adenylate. ATP + Acetate <=> Diphosphate + Acetyl adenylate (R00316, EC 6.2.1.1). Catalysed by acetyl-CoA synthetase: ACS (130775225); acetate/butyrate---CoA ligase: 130772294.
- Acetyl adenylate <=> Acetyl-CoA. Acetyl adenylate + CoA <=> AMP + Acetyl-CoA (R00236, EC 6.2.1.1). Catalysed by acetyl-CoA synthetase: ACS; acetate/butyrate---CoA ligase: 130772294.
- Acetyl-CoA => Acetoacetyl-CoA. 2 Acetyl-CoA <=> CoA + Acetoacetyl-CoA (R00238, EC 2.3.1.9). Catalysed by acetyl-CoA C-acetyltransferase: 130789001, 130751980, 130783164.
- Acetyl-CoA => (S)-Malate. (S)-Malate + CoA <=> Acetyl-CoA + H2O + Glyoxylate (R00472, EC 2.3.3.9). Catalysed by malate synthase: 130762116, 130774725, 130754610.
- (S)-Malate <=> Pyruvate. (S)-Malate + NAD+ <=> Pyruvate + CO2 + NADH + H+ (R00214, EC 1.1.1.39). Catalysed by malate dehydrogenase (decarboxylating): NAD-ME2 (130773632), 130791683, 130795065, 130783323.
- Acetyl-CoA => Malonyl-CoA. ATP + Acetyl-CoA + HCO3- <=> ADP + Orthophosphate + Malonyl-CoA (R00742, EC 6.4.1.2). Catalysed by acetyl-CoA carboxylase, biotin carboxylase subunit: 130795792, 130783551; acetyl-CoA carboxylase carboxyl transferase subunit alpha: 130764223, 130794350; acetyl-CoA carboxylase biotin carboxyl carrier protein: 130762127, 130763325, 130754958, 130759677; acetyl-CoA carboxylase / biotin carboxylase 1: 130786036, 130787864.
- Acetyl-CoA => alpha-Isopropylmalate. alpha-Isopropylmalate + CoA <=> Acetyl-CoA + 3-Methyl-2-oxobutanoic acid + H2O (R01213, EC 2.3.3.13). Catalysed by 2-isopropylmalate synthase: 130775034, 130783378, 130783379, 130796129, 130796130.
- (R)-Lactate => Pyruvate. (R)-Lactate + 2 Ferricytochrome c <=> Pyruvate + 2 Ferrocytochrome c + 2 H+ (R00197, EC 1.1.2.4). Catalysed by D-lactate dehydrogenase (cytochrome): 130756979.
- Oxaloacetate <=> Phosphoenolpyruvate. ATP + Oxaloacetate <=> ADP + Phosphoenolpyruvate + CO2 (R00341, EC 4.1.1.49). Catalysed by phosphoenolpyruvate carboxykinase (ATP): 130776612, 130777334, 130768122, 130758398.
- Phosphoenolpyruvate => Pyruvate. Nucleoside triphosphate + Pyruvate <=> NDP + Phosphoenolpyruvate (R02320, EC 2.7.1.40). Catalysed by pyruvate kinase: 130750563, 130790092, 130790110, 130791254, 130752672, 130765687, 130765807, 130753493, 130767316, 130767519, 130767638, 130794273, 130782775, 130757580, 130784851, 130759375, 130759487.
- (S)-Malate <=> Fumarate. (S)-Malate <=> Fumarate + H2O (R01082, EC 4.2.1.2). Catalysed by fumarate hydratase, class II: FUM1 (130751684).
- (S)-Lactate <=> Pyruvate. (S)-Lactate + NAD+ <=> Pyruvate + NADH + H+ (R00703, EC 1.1.1.27). Catalysed by L-lactate dehydrogenase: 130752573, 130792580.
- Ethanol <=> Acetaldehyde. Ethanol + NADP+ <=> Acetaldehyde + NADPH + H+ (R00746, EC 1.1.1.2). Catalysed by alcohol dehydrogenase (NADP+): 130751075, 130766028, 130781477, 130781576, 130794213, 130782846.
- Acetaldehyde <=> Acetate. Acetaldehyde + NAD+ + H2O <=> Acetate + NADH + H+ (R00710, EC 1.2.1.3). Catalysed by aldehyde dehydrogenase (NAD+): 130772844, 130786550, 130788545, 130750447, 130780243, 130767257, 130767358, 130770329, ALDH3F1 (130783741), 130772465; aldehyde dehydrogenase family 7 member A1: ALDH7B4 (130762503).
- Ethanol <=> Acetaldehyde. Ethanol + NAD+ <=> Acetaldehyde + NADH + H+ (R00754, EC 1.1.1.1). Catalysed by alcohol dehydrogenase: 130765487, 130755781; S-(hydroxymethyl)glutathione dehydrogenase / alcohol dehydrogenase: 130761582, 130752376, 130766223, 130792137, 130758958, 130758959, 130759183; alcohol dehydrogenase class-P: 130787307, 130781611.
- (R)-S-Lactoylglutathione => (R)-Lactate. (R)-S-Lactoylglutathione + H2O <=> Glutathione + (R)-Lactate (R01736, EC 3.1.2.6). Catalysed by hydroxyacylglutathione hydrolase: 130760393, 130751024, 130792216, 130767264.
- Methylglyoxal => (R)-Lactate. (R)-Lactate <=> Methylglyoxal + H2O (R09796, EC 4.2.1.130). Catalysed by D-lactate dehydratase: 130778151, 130778203, 130759040.
- (R)-S-Lactoylglutathione <=> Methylglyoxal. (R)-S-Lactoylglutathione <=> Glutathione + Methylglyoxal (R02530, EC 4.4.1.5). Catalysed by lactoylglutathione lyase: 130779456, GLX1 (130753203), 130766132, 130766618, 130794437, 130769736, 130785197.

Compounds on the reference map, across all species:
Pyruvate; Acetyl-CoA; Acetate; Oxaloacetate; Succinate; Formate; Thiamin diphosphate; Phosphoenolpyruvate; Malonyl-CoA; Acetaldehyde; Fumarate; (S)-Malate; (S)-Lactate; Acetyl phosphate; (R)-Lactate; Acetoacetyl-CoA; (S)-Lactaldehyde; Ethanol; Methylglyoxal; (R)-Lactaldehyde; (R)-2-Hydroxybutane-1,2,4-tricarboxylate; (R)-2-Ethylmalate; alpha-Isopropylmalate; Acetylenedicarboxylate; (R)-S-Lactoylglutathione; 2-Hydroxyethylenedicarboxylate; 2-(alpha-Hydroxyethyl)thiamine diphosphate; Acetyl adenylate; 2-Propylmalate; Enzyme N6-(lipoyl)lysine; Enzyme N6-(dihydrolipoyl)lysine; [Dihydrolipoyllysine-residue acetyltransferase] S-acetyldihydrolipoyllysine

The pathway described above: Pyruvate metabolism - Actinidia eriantha (wild kiwifruit)
KEGG pathway aew00620
Class: Metabolism > Carbohydrate metabolism

Modules complete in this genome:
- C4-dicarboxylic acid cycle, NADP - malic enzyme type (M00172)
- CAM (Crassulacean acid metabolism), dark (M00168)
- Pyruvate oxidation, pyruvate => acetyl-CoA (M00307)
- CAM (Crassulacean acid metabolism), light (M00169)

Related pathways:
- Glycolysis / Gluconeogenesis; Citrate cycle (TCA cycle); Fatty acid biosynthesis; Alanine, aspartate and glutamate metabolism; Glycine, serine and threonine metabolism; Valine, leucine and isoleucine biosynthesis; Lysine biosynthesis; Glyoxylate and dicarboxylate metabolism; Propanoate metabolism; Butanoate metabolism; Nicotinate and nicotinamide metabolism
